A KEGG organism pathway
Organism: Pasteurellaceae bacterium NI1060 (Prokaryotes > Bacteria > other Gammaproteobacteria > unclassified Pasteurellaceae)
Projected from a reference pathway through KEGG orthologs, so not all of it need apply to this organism.
Only part of this genome's gene assignments is listed here.

[Genes]
AC062_1860: phospho-N-acetylmuramoyl-pentapeptide-transferase [K01000; EC 2.7.8.13]
AC062_0077: alanine racemase [K01775; EC 5.1.1.1]
AC062_1866: D-alanine-D-alanine ligase [K01921; EC 6.3.2.4]
AC062_1859: UDP-N-acetylmuramoyl-tripeptide--D-alanyl-D-alanine ligase [K01929; EC 6.3.2.10]
AC062_1864: UDP-N-acetylglucosamine--N-acetylmuramyl-(pentapeptide) pyrophosphoryl-undecaprenol N-acetylglucosamine transferase [K02563; EC 2.4.1.227]

This pathway is Vancomycin resistance - Pasteurellaceae bacterium NI1060.
KEGG pathway pban01502
Class: Human Diseases > Drug resistance: antimicrobial
